A KEGG organism pathway
Organism: Ctenocephalides felis (cat flea) (Eukaryotes > Animals > Insects > other Insecta)
Projected from a reference pathway through KEGG orthologs, so not all of it need apply to this organism.

## Reactions
* 1D-myo-Inositol 3-phosphate => myo-Inositol. 1D-myo-Inositol 3-phosphate + H2O <=> myo-Inositol + Orthophosphate (R01187, EC 3.1.3.25). Catalysed by myo-inositol-1(or 4)-monophosphatase: 113376572.
* myo-Inositol + CDP-diacylglycerol => 1-Phosphatidyl-D-myo-inositol. CDP-diacylglycerol + myo-Inositol <=> CMP + 1-Phosphatidyl-D-myo-inositol (R01802, EC 2.7.8.11). Catalysed by CDP-diacylglycerol--inositol 3-phosphatidyltransferase: 113387834, 113387846, 113388124.
* 1-Phosphatidyl-D-myo-inositol => 1,2-Diacyl-sn-glycerol + Inositol 1-phosphate. 1-Phosphatidyl-D-myo-inositol + H2O <=> Inositol 1-phosphate + 1,2-Diacyl-sn-glycerol (R03332, EC 3.1.4.11). Catalysed by phosphatidylinositol phospholipase C, gamma-1: 113362973, 113362975; phosphatidylinositol phospholipase C, beta: 113366054, norpA (113375403).
* Inositol 1-phosphate => myo-Inositol. Inositol 1-phosphate + H2O <=> myo-Inositol + Orthophosphate (R01185, EC 3.1.3.25). Catalysed by myo-inositol-1(or 4)-monophosphatase: 113376572.
* 1,2-Diacyl-sn-glycerol => Phosphatidate. ATP + 1,2-Diacyl-sn-glycerol <=> ADP + Phosphatidate (R02240, EC 2.7.1.107). Catalysed by diacylglycerol kinase (ATP): 113370952, 113370953, 113373618, 113373621, 113376391, 113381040.
* Phosphatidate => CDP-diacylglycerol. CTP + Phosphatidate <=> Diphosphate + CDP-diacylglycerol (R01799, EC 2.7.7.41). Catalysed by phosphatidate cytidylyltransferase: 113377460, 113377501.
* 1-Phosphatidyl-D-myo-inositol => 1-Phosphatidyl-1D-myo-inositol 4-phosphate. ATP + 1-Phosphatidyl-D-myo-inositol <=> ADP + 1-Phosphatidyl-1D-myo-inositol 4-phosphate (R03361, EC 2.7.1.67). Catalysed by phosphatidylinositol 4-kinase A: Pi4KIIIalpha (113378508); phosphatidylinositol 4-kinase type 2: Pi4KIIalpha (113374654); phosphatidylinositol 4-kinase B: 113389102, 113389834.
* 1-Phosphatidyl-1D-myo-inositol 4-phosphate => 1-Phosphatidyl-D-myo-inositol 4,5-bisphosphate. ATP + 1-Phosphatidyl-1D-myo-inositol 4-phosphate <=> ADP + 1-Phosphatidyl-D-myo-inositol 4,5-bisphosphate (R03469, EC 2.7.1.68). Catalysed by 1-phosphatidylinositol-4-phosphate 5-kinase: 113365320, 113377780, 113387726.
* 1-Phosphatidyl-D-myo-inositol 4,5-bisphosphate => D-myo-Inositol 1,4,5-trisphosphate + 1,2-Diacyl-sn-glycerol. 1-Phosphatidyl-D-myo-inositol 4,5-bisphosphate + H2O <=> D-myo-Inositol 1,4,5-trisphosphate + 1,2-Diacyl-sn-glycerol (R03435, EC 3.1.4.11). Catalysed by phosphatidylinositol phospholipase C, gamma-1: 113362973, 113362975; phosphatidylinositol phospholipase C, beta: 113366054, norpA.
* D-myo-Inositol 1,4,5-trisphosphate => 1D-myo-Inositol 1,4-bisphosphate. D-myo-Inositol 1,4,5-trisphosphate + H2O <=> 1D-myo-Inositol 1,4-bisphosphate + Orthophosphate (R03394, EC 3.1.3.56). Catalysed by inositol polyphosphate 5-phosphatase INPP5A: 5PtaseI (113385235).
* 1D-myo-Inositol 1,4-bisphosphate => myo-Inositol 4-phosphate. 1D-myo-Inositol 1,3,4-trisphosphate + H2O <=> D-myo-Inositol 3,4-bisphosphate + Orthophosphate (R03427, EC 3.1.3.57). Catalysed by inositol polyphosphate 1-phosphatase: 113384480, 113385938.
* myo-Inositol 4-phosphate => myo-Inositol. myo-Inositol 4-phosphate + H2O <=> myo-Inositol + Orthophosphate (R01186, EC 3.1.3.25). Catalysed by myo-inositol-1(or 4)-monophosphatase: 113376572.
* D-myo-Inositol 1,4,5-trisphosphate => 1D-myo-Inositol 1,3,4,5-tetrakisphosphate. ATP + D-myo-Inositol 1,4,5-trisphosphate <=> ADP + 1D-myo-Inositol 1,3,4,5-tetrakisphosphate (R03433, EC 2.7.1.127). Catalysed by 1D-myo-inositol-triphosphate 3-kinase: 113384544, 113384770.
* 1D-myo-Inositol 1,3,4,5-tetrakisphosphate => 1D-myo-Inositol 1,3,4-trisphosphate. 1D-myo-Inositol 1,3,4,5-tetrakisphosphate + H2O <=> 1D-myo-Inositol 1,3,4-trisphosphate + Orthophosphate (R03430, EC 3.1.3.56). Catalysed by inositol polyphosphate 5-phosphatase INPP5A: 5PtaseI.
* 1D-myo-Inositol 1,3,4-trisphosphate => D-myo-Inositol 3,4-bisphosphate. 1D-myo-Inositol 1,4-bisphosphate + H2O <=> myo-Inositol 4-phosphate + Orthophosphate (R03393, EC 3.1.3.57). Catalysed by inositol polyphosphate 1-phosphatase: 113384480, 113385938.
* 1D-myo-Inositol 1,3,4,6-tetrakisphosphate => 1D-myo-Inositol 1,3,4,5,6-pentakisphosphate. ATP + 1D-myo-Inositol 1,3,4,6-tetrakisphosphate <=> ADP + 1D-myo-Inositol 1,3,4,5,6-pentakisphosphate (R03478, EC 2.7.1.140). Catalysed by inositol-polyphosphate multikinase: 113365634.
* Phytic acid => 1-Diphosinositol pentakisphosphate. ATP + Phytic acid <=> ADP + 1-Diphosinositol pentakisphosphate (R05799, EC 2.7.4.24). Catalysed by inositol-hexakisphosphate/diphosphoinositol-pentakisphosphate 1-kinase: l(1)G0196 (113384651), 113385527, 113385528.
* 1-Diphosinositol pentakisphosphate => 1D-myo-Inositol 1,5-bis(diphosphate) 2,3,4,6-tetrakisphosphate. ATP + 1-Diphosinositol pentakisphosphate <=> ADP + 1D-myo-Inositol 1,5-bis(diphosphate) 2,3,4,6-tetrakisphosphate (R10548, EC 2.7.4.21). Catalysed by inositol-hexakisphosphate 5-kinase: 113365763.
* Phytic acid => 5-PP-InsP5. ATP + Phytic acid <=> ADP + 5-PP-InsP5 (R09087, EC 2.7.4.21). Catalysed by inositol-hexakisphosphate 5-kinase: 113365763.
* 5-PP-InsP5 => 1D-myo-Inositol 1,5-bis(diphosphate) 2,3,4,6-tetrakisphosphate. ATP + 5-PP-InsP5 <=> ADP + 1D-myo-Inositol 1,5-bis(diphosphate) 2,3,4,6-tetrakisphosphate (R08964, EC 2.7.4.24). Catalysed by inositol-hexakisphosphate/diphosphoinositol-pentakisphosphate 1-kinase: l(1)G0196, 113385527, 113385528.
* 1D-myo-Inositol 1,3,4,5-tetrakisphosphate => 1D-myo-Inositol 1,3,4,5,6-pentakisphosphate. ATP + 1D-myo-Inositol 1,3,4,5-tetrakisphosphate <=> ADP + 1D-myo-Inositol 1,3,4,5,6-pentakisphosphate (R10953, EC 2.7.1.151). Catalysed by inositol-polyphosphate multikinase: 113365634.
* D-myo-Inositol 1,4,5-trisphosphate => 1D-myo-Inositol 1,4,5,6-tetrakisphosphate. ATP + D-myo-Inositol 1,4,5-trisphosphate <=> ADP + 1D-myo-Inositol 1,4,5,6-tetrakisphosphate (R05800, EC 2.7.1.151). Catalysed by inositol-polyphosphate multikinase: 113365634.
* 1D-myo-Inositol 1,4,5,6-tetrakisphosphate => 1D-myo-Inositol 1,3,4,5,6-pentakisphosphate. ATP + 1D-myo-Inositol 1,4,5,6-tetrakisphosphate <=> ADP + 1D-myo-Inositol 1,3,4,5,6-pentakisphosphate (R05801, EC 2.7.1.151). Catalysed by inositol-polyphosphate multikinase: 113365634.
* 1-Phosphatidyl-D-myo-inositol 4,5-bisphosphate => 1-Phosphatidyl-1D-myo-inositol 4-phosphate. 1-Phosphatidyl-D-myo-inositol 4,5-bisphosphate + H2O <=> 1-Phosphatidyl-1D-myo-inositol 4-phosphate + Orthophosphate (R04404, EC 3.1.3.36). Catalysed by inositol polyphosphate 5-phosphatase INPP5B/F: 113372776, 113380249; inositol polyphosphate 5-phosphatase INPP5E: INPP5E (113372594); synaptojanin: 113376271, 113376272.
* 1-Phosphatidyl-1D-myo-inositol 4-phosphate => 1-Phosphatidyl-1D-myo-inositol 3,4-bisphosphate. ATP + 1-Phosphatidyl-1D-myo-inositol 4-phosphate <=> ADP + 1-Phosphatidyl-1D-myo-inositol 3,4-bisphosphate (R05795, EC 2.7.1.154). Catalysed by phosphatidylinositol-4-phosphate 3-kinase: Pi3K68D (113369759); phosphoinositide-3-kinase regulatory subunit alpha/beta/delta: Pi3K21B (113377820).
* 1-Phosphatidyl-D-myo-inositol => 1-Phosphatidyl-1D-myo-inositol 3-phosphate. ATP + 1-Phosphatidyl-D-myo-inositol <=> ADP + 1-Phosphatidyl-1D-myo-inositol 3-phosphate (R03362, EC 2.7.1.137, 2.7.1.154). Catalysed by phosphatidylinositol 3-kinase: Pi3K59F (113364177); phosphatidylinositol-4-phosphate 3-kinase: Pi3K68D; phosphoinositide-3-kinase regulatory subunit alpha/beta/delta: Pi3K21B.
* 1-Phosphatidyl-1D-myo-inositol 3,5-bisphosphate => 1-Phosphatidyl-1D-myo-inositol 5-phosphate. 1-Phosphatidyl-1D-myo-inositol 3,5-bisphosphate + H2O <=> 1-Phosphatidyl-1D-myo-inositol 5-phosphate + Orthophosphate (R10928, EC 3.1.3.95). Catalysed by myotubularin-related protein 1/2: 113370395, 113370406; myotubularin-related protein 3/4: 113377768; myotubularin-related protein 6/7/8: 113376946, 113377550.
* 1-Phosphatidyl-D-myo-inositol 4,5-bisphosphate => Phosphatidylinositol-3,4,5-trisphosphate. ATP + 1-Phosphatidyl-D-myo-inositol 4,5-bisphosphate <=> ADP + Phosphatidylinositol-3,4,5-trisphosphate (R04545, EC 2.7.1.153). Catalysed by phosphatidylinositol-4,5-bisphosphate 3-kinase catalytic subunit alpha/beta/delta: Pi3K92E (113376446); phosphoinositide-3-kinase regulatory subunit alpha/beta/delta: Pi3K21B.
* 1-Phosphatidyl-D-myo-inositol 4,5-bisphosphate => 1-Phosphatidyl-1D-myo-inositol 5-phosphate. 1-Phosphatidyl-D-myo-inositol 4,5-bisphosphate + H2O <=> 1-Phosphatidyl-1D-myo-inositol 5-phosphate + Orthophosphate (R08981, EC 3.1.3.78). Catalysed by phosphatidylinositol-4,5-bisphosphate 4-phosphatase: 113386632, 113386871.
* Phosphatidylinositol-3,4,5-trisphosphate => 1-Phosphatidyl-1D-myo-inositol 3,4-bisphosphate. Phosphatidylinositol-3,4,5-trisphosphate + H2O <=> 1-Phosphatidyl-1D-myo-inositol 3,4-bisphosphate + Orthophosphate (R09827, EC 3.1.3.36). Catalysed by inositol polyphosphate 5-phosphatase INPP5B/F: 113372776, 113380249; inositol polyphosphate 5-phosphatase INPP5E: INPP5E; synaptojanin: 113376271, 113376272.
* 1-Phosphatidyl-1D-myo-inositol 4-phosphate => 1,2-Diacyl-sn-glycerol + 1D-myo-Inositol 1,4-bisphosphate. 1-Phosphatidyl-1D-myo-inositol 4-phosphate + H2O <=> 1D-myo-Inositol 1,4-bisphosphate + 1,2-Diacyl-sn-glycerol (R10952, EC 3.1.4.11). Catalysed by phosphatidylinositol phospholipase C, gamma-1: 113362973, 113362975; phosphatidylinositol phospholipase C, beta: 113366054, norpA.
* 1-Phosphatidyl-1D-myo-inositol 4-phosphate => 1-Phosphatidyl-D-myo-inositol. 1-Phosphatidyl-1D-myo-inositol 4-phosphate + H2O <=> 1-Phosphatidyl-D-myo-inositol + Orthophosphate (R11680, EC 3.1.3.-). Catalysed by phosphatidylinositol 4-phosphatase: 113370121, 113370827; phosphatidylinositol 4-phosphatase: sp3 (113378801).

## Other genes on the map
* 113365781: putative inositol monophosphatase 3 [K15759; EC 3.1.3.7]
* 113375084: putative inositol monophosphatase 3 [K15759; EC 3.1.3.7]
* 113378547: LOW QUALITY PROTEIN: inositol 1,4,5-trisphosphate receptor-like [K04958]
* 113382734: protein kinase C, brain isozyme-like isoform X1 [K02677; EC 2.7.11.13]
* 113382796: protein kinase C, brain isozyme-like isoform X1 [K02677; EC 2.7.11.13]
* 113363733: neo-calmodulin-like [K02183]
* 113363735: neo-calmodulin-like [K02183]
* 113363837: calmodulin-like [K02183]
* 113365591: calmodulin-like [K02183]
* 113365921: calcium-binding protein E63-1-like isoform X1 [K02183]
* 113365923: calcium-binding protein E63-1-like [K02183]
* 113367528: calmodulin-beta-like [K02183]
* 113376045: calmodulin-like [K02183]
* 113381818: calmodulin-like [K02183]
* 113383722: calmodulin [K02183]
* 113386737: calmodulin-like [K02183]
* 113386882: calmodulin-like [K02183]

This pathway is Phosphatidylinositol signaling system - Ctenocephalides felis (cat flea).
KEGG pathway cfel04070
Class: Environmental Information Processing > Signal transduction
